A KEGG organism pathway
Organism: Gorilla gorilla gorilla (western lowland gorilla) (Eukaryotes > Animals > Mammals > Primates)
The steps and any description are KEGG's general ones. This genome's genes are matched to them by orthology.

## Genes
- EGF (101153700): pro-epidermal growth factor isoform X1 [K04357]
- TGFA (101140326): protransforming growth factor alpha isoform X1 [K08774]
- EREG (101136229): proepiregulin [K09784]
- AREG (101139901): amphiregulin [K09782]
- FGF1 (101151075): fibroblast growth factor 1 isoform X1 [K18496]
- FGF2 (101137337): fibroblast growth factor 2 [K18497]
- FGF18 (101142002): fibroblast growth factor 18 [K04358]
- FGF6 (101140831): fibroblast growth factor 6 [K04358]
- FGF9 (101128423): fibroblast growth factor 9 [K04358]
- FGF22 (101137223): fibroblast growth factor 22 isoform X1 [K04358]
- FGF16 (101146312): fibroblast growth factor 16 [K04358]
- FGF20 (101143620): fibroblast growth factor 20 [K04358]
- FGF17 (101131137): fibroblast growth factor 17 isoform X2 [K04358]
- FGF5 (101135749): fibroblast growth factor 5 isoform X1 [K04358]
- FGF10 (101135528): fibroblast growth factor 10 [K04358]
- FGF7 (101129138): fibroblast growth factor 7 [K04358]
- FGF4 (101132851): fibroblast growth factor 4 [K04358]
- FGF3 (101133590): fibroblast growth factor 3 [K04358]
- FGF8 (101126805): fibroblast growth factor 8 isoform X1 [K04358]
- FGF21 (101149990): fibroblast growth factor 21 [K22429]
- FGF23 (101140441): fibroblast growth factor 23 [K22428]
- NGF (101149785): beta-nerve growth factor isoform X2 [K02582]
- BDNF (101134399): brain-derived neurotrophic factor isoform X5 [K04355]
- NTF3 (101146576): neurotrophin-3 [K04356]
- NTF4 (101153606): LOW QUALITY PROTEIN: neurotrophin-4 [K12457]
- INS (101132604): insulin isoform X1 [K04526]
- IGF1 (101154397): insulin-like growth factor I isoform X4 [K05459]
- IGF2 (101133471): insulin-like growth factor II isoform X4 [K13769]
- PDGFA (101132059): platelet-derived growth factor subunit [K04359]
- PDGFB (101138492): platelet-derived growth factor subunit [K17386]
- PDGFC (101144807): platelet-derived growth factor [K05450]

Name of this pathway: PI3K-Akt signaling pathway - Gorilla gorilla gorilla (western lowland gorilla)
KEGG pathway ggo04151
Class: Environmental Information Processing > Signal transduction

The phosphatidylinositol 3' -kinase(PI3K)-Akt signaling pathway is activated by many types of cellular stimuli or toxic insults and regulates fundamental cellular functions such as transcription, translation, proliferation, growth, and survival. The binding of growth factors to their receptor tyrosine kinase (RTK) or G protein-coupled receptors (GPCR) stimulates class Ia and Ib PI3K isoforms, respectively. PI3K catalyzes the production of phosphatidylinositol-3,4,5-triphosphate (PIP3) at the cell membrane. PIP3 in turn serves as a second messenger that helps to activate Akt. Once active, Akt can control key cellular processes by phosphorylating substrates involved in apoptosis, protein synthesis, metabolism, and cell cycle.
